# Cell wall organisation > cutin and suberin > export > suberin/cutin lipid exporter (DSO)

Organism: Elaeis guineensis
Source: MapMan bin assignment (PLAZA 5.0)

Genes assigned to this bin (2):
- p5.00_sc00088_p0044
- p5.00_sc00153_p0035

Identifier: 21.9.4.1
Parent bin: Cell wall organisation > cutin and suberin > export
